Fatty acids biosynthesis in Megasphaera elsdenii DSM 20460

Genome GCF_003010495.1 (Negativicutes); 10 of 15 orthologous groups present.

- FabD, Malonyl CoA-acyl carrier protein transacylase (COG0331; EC 2.3.1.39): C6362_RS01705 (WP_173364618.1, 313 aa)
- FabH, 3-oxoacyl-[acyl-carrier-protein] synthase III (COG0332; EC 2.3.1.41;EC 2.3.1.180): C6362_RS01710 (WP_014015042.1, 331 aa)
- FabG, 3-oxoacyl-[acyl-carrier-protein] reductase (COG1028; EC 1.1.1.100): C6362_RS01700 (WP_014015040.1, 247 aa), C6362_RS03180 (WP_014015321.1, 267 aa), C6362_RS10280 (WP_014016735.1, 245 aa)
- FabA, 3-hydroxymyristoyl/3-hydroxydecanoyl-[acyl carrier protein] dehydratase (COG0764; EC 4.2.1.59): C6362_RS01820 (WP_014015064.1, 148 aa)
- FabB, 3-oxoacyl-[acyl-carrier-protein] synthase (COG0304; EC 2.3.1.41): C6362_RS01685 (WP_014015037.1, 417 aa)
- PaaJ, Acetyl-CoA acetyltransferase (COG0183; EC 2.3.1.9): C6362_RS06785 (WP_014015981.1, 393 aa), C6362_RS06790 (WP_014015982.1, 394 aa)
- FadB, 3-hydroxyacyl-CoA dehydrogenase (COG1250; EC 1.1.1.35): C6362_RS00335 (WP_014016399.1, 284 aa)
- CaiD, Enoyl-CoA hydratase/carnithine racemase (COG1024; EC 4.2.1.17;EC 4.2.1.149): C6362_RS00330 (WP_014016400.1, 260 aa), C6362_RS01505 (WP_014015005.1, 264 aa), C6362_RS03795 (WP_014015429.1, 260 aa)
- CaiA, Acyl-CoA dehydrogenase (COG1960; EC 1.3.99.-): C6362_RS01660 (WP_014015033.1, 386 aa), C6362_RS03790 (WP_014015428.1, 382 aa), C6362_RS05310 (WP_014015710.1, 382 aa), C6362_RS07585 (WP_014016137.1, 379 aa), C6362_RS08525 (WP_014017064.1, 383 aa)
- AcpP, Acyl carrier protein (COG0236): C6362_RS01695 (WP_014015039.1, 81 aa)
Not found in this genome: AccA (COG0825), AccB (COG0511), AccC (COG0439), AccD (COG0777), FabI (COG0623)
